A KEGG organism pathway
Organism: Erwinia sorbitola (Prokaryotes > Bacteria > Enterobacteria > Erwinia)
The steps and any description are KEGG's general ones. This genome's genes are matched to them by orthology.

[Interactions and regulation (reference wiring, genes placed by orthology)]
* C18G peptide activates phoQ.
* phoQ activates phoP.
* phoP induces expression of pagP, arnB, arnC, arnA, GN242_15075 [arnD], arnT, arnE and GN242_15060 [arnF].
* pmrB activates pmrA.
* pmrA induces expression of arnB, arnC, arnA, GN242_15075 [arnD], arnT, arnE, GN242_15060 [arnF] and eptA.
* sapA binds sapB.
* cpxA activates cpxR.
* cpxR induces expression of amiA/amiB/GN242_04080 [amiABC], GN242_09165 [ldtA_B_C_E], degP, dsbA and ppiA.
* sapD binds sapB.
* sapF binds sapC.
* GN242_03950 [acrA]/GN242_16020 [acrA] binds GN242_03955 [acrB]/GN242_16025 [acrB].
* The complex of GN242_03950 [acrA]/GN242_16020 [acrA] + GN242_03955 [acrB]/GN242_16025 [acrB] binds tolC/GN242_20855 [tolC].
* lpxA activates KDO2-lipid A.

[Genes]
* phoQ (GN242_08330): two-component system sensor histidine kinase PhoQ [K07637; EC 2.7.13.3]
* phoP (GN242_08335): two-component system response regulator PhoP [K07660]
* eptB (GN242_00420): kdo(2)-lipid [K12975; EC 2.7.8.42]
* pagP (GN242_14975): lipid IV(A) palmitoyltransferase PagP [K12973; EC 2.3.1.251]
* arnB (GN242_15090): UDP-4-amino-4-deoxy-L-arabinose aminotransferase [K07806; EC 2.6.1.87]
* arnC (GN242_15085): undecaprenyl-phosphate 4-deoxy-4-formamido-L-arabinose transferase [K10012; EC 2.4.2.53]
* arnA (GN242_15080): bifunctional UDP-4-amino-4-deoxy-L-arabinose formyltransferase/UDP-glucuronic acid oxidase ArnA [K10011; EC 2.1.2.13, 1.1.1.305]
* GN242_15075: 4-deoxy-4-formamido-L-arabinose-phosphoundecaprenol deformylase [K13014; EC 3.5.1.-]
* arnT (GN242_15070): lipid IV(A) 4-amino-4-deoxy-L-arabinosyltransferase [K07264; EC 2.4.2.43]
* arnE (GN242_15065): 4-amino-4-deoxy-L-arabinose-phosphoundecaprenol flippase subunit ArnE [K12962]
* GN242_15060: 4-amino-4-deoxy-L-arabinose-phospho-UDP flippase [K12963]
* pmrB (GN242_02395): two-component system sensor histidine kinase PmrB [K07643; EC 2.7.13.3]
* pmrA (GN242_02400): two-component system response regulator PmrA [K07771]
* eptA (GN242_09260): phosphoethanolamine transferase EptA [K03760; EC 2.7.8.43]
* sapA (GN242_10600): peptide ABC transporter substrate-binding protein SapA [K19226]
* sapB (GN242_10605): peptide ABC transporter permease SapB [K19227]
* sapC (GN242_10610): peptide ABC transporter permease SapC [K19228]
* sapD (GN242_10615): peptide ABC transporter ATP-binding protein SapD [K19229]
* sapF (GN242_10620): peptide ABC transporter ATP-binding protein SapF [K19230]
* cpxA (GN242_20590): envelope stress sensor histidine kinase CpxA [K07640; EC 2.7.13.3]
* cpxR (GN242_20585): envelope stress response regulator transcription factor CpxR [K07662]
* GN242_04080: AMIN domain-containing protein [K01448; EC 3.5.1.28]
* amiA (GN242_05635): N-acetylmuramoyl-L-alanine amidase AmiA [K01448; EC 3.5.1.28]
* amiB (GN242_18755): N-acetylmuramoyl-L-alanine amidase AmiB [K01448; EC 3.5.1.28]
* GN242_09165: L,D-transpeptidase family protein [K19236]
* degP (GN242_17150): serine endoprotease DegP [K04771; EC 3.4.21.107]
* dsbA (GN242_21040): thiol:disulfide interchange protein DsbA [K03673; EC 1.8.4.15]
* ppiA (GN242_01605): peptidylprolyl isomerase [K03767; EC 5.2.1.8]
* GN242_03950: efflux RND transporter periplasmic adaptor subunit [K03585]
* GN242_16020: efflux RND transporter periplasmic adaptor subunit [K03585]
* GN242_03955: efflux RND transporter permease subunit [K18138]
* GN242_16025: efflux RND transporter permease subunit [K18138]
* tolC (GN242_02920): outer membrane channel protein TolC [K12340]
* GN242_20855: TolC family outer membrane protein [K12340]
* lpxA (GN242_17065): acyl-ACP--UDP-N-acetylglucosamine O-acyltransferase [K00677; EC 2.3.1.129]

The pathway described above: Cationic antimicrobial peptide (CAMP) resistance - Erwinia sorbitola
KEGG pathway erwi01503
Class: Human Diseases > Drug resistance: antimicrobial
